Transport in unclassified Oscillibacter (metagenomic species pangenome msp_1085)
Subsystem of Gut microbiome atlas model msp_1085, a genome-scale metabolic model of unclassified Oscillibacter (metagenomic species pangenome msp_1085). It holds 142 reactions.
The model file names no subsystems; reactions are grouped by the subsystem or pathway that their identifiers have in BiGG, VMH, KEGG or MetaCyc, so a group may be only a fragment of its pathway.

1. t_Cl
   Cl- [boundary] ⇌ Cl- [cytosol]

2. t_Sulfate
   Sulfate [boundary] ⇌ Sulfate [cytosol]

3. t_Cu2+
   Cu2+ [boundary] ⇌ Cu2+ [cytosol]

4. t_Mg
   Mg [boundary] ⇌ Mg [cytosol]

5. t_Ca2+
   Ca2+ [boundary] ⇌ Ca2+ [cytosol]

6. t_NH3
   NH3 [boundary] ⇌ NH3 [cytosol]

7. t_H2O
   H2O [boundary] ⇌ H2O [cytosol]

8. t_Biomass
   Biomass [boundary] ⇌ Biomass [cytosol]

9. t_Butyrate
   Butyrate [boundary] ⇌ Butyrate [cytosol]

10. t_D-Lactate
   D-Lactate [boundary] ⇌ D-Lactate [cytosol]

11. t_Formate
   Formate [boundary] ⇌ Formate [cytosol]

12. t_H2
   H2 [boundary] ⇌ H2 [cytosol]

13. t_L-Lactate
   L-Lactate [boundary] ⇌ L-Lactate [cytosol]

14. t_Phosphate
   Phosphate [boundary] ⇌ Phosphate [cytosol]

15. t_Propionate
   Propionate [boundary] ⇌ Propionate [cytosol]

16. t_O2
   O2 [boundary] ⇌ O2 [cytosol]

17. t_D-Glucose
   D-Glucose [boundary] ⇌ D-Glucose [cytosol]

18. t_CO2
   CO2 [boundary] ⇌ CO2 [cytosol]

19. t_Acetate
   Acetate [boundary] ⇌ Acetate [cytosol]

20. t_Succinate
   Succinate [boundary] ⇌ Succinate [cytosol]

21. t_(S,S)-2,3-Butanediol
   (S,S)-2,3-Butanediol [boundary] ⇌ (S,S)-2,3-Butanediol [cytosol]

22. t_H2S
   H2S [boundary] ⇌ H2S [cytosol]

23. t_Fe2
   Fe2+ [boundary] ⇌ Fe2+ [cytosol]

24. t_fe3
   fe3 [boundary] ⇌ fe3 [cytosol]

25. t_Acetaldehyde
   Acetaldehyde [boundary] ⇌ Acetaldehyde [cytosol]

26. t_Adenosine
   Adenosine [boundary] ⇌ Adenosine [cytosol]

27. t_AMP
   AMP [boundary] ⇌ AMP [cytosol]

28. t_Amylotriose
   Amylotriose [boundary] ⇌ Amylotriose [cytosol]

29. t_BIOT
   BIOT [boundary] ⇌ BIOT [cytosol]

30. t_Choline
   Choline [boundary] ⇌ Choline [cytosol]

31. t_Cytidine
   Cytidine [boundary] ⇌ Cytidine [cytosol]

32. t_DAlanine
   D-Alanine [boundary] ⇌ D-Alanine [cytosol]

33. t_Deoxyadenosine
   Deoxyadenosine [boundary] ⇌ Deoxyadenosine [cytosol]

34. t_Deoxyguanosine
   Deoxyguanosine [boundary] ⇌ Deoxyguanosine [cytosol]

35. t_Deoxyinosine
   Deoxyinosine [boundary] ⇌ Deoxyinosine [cytosol]

36. t_Deoxyuridine
   Deoxyuridine [boundary] ⇌ Deoxyuridine [cytosol]

37. t_DRibose
   D-Ribose [boundary] ⇌ D-Ribose [cytosol]

38. t_DSerine
   D-Serine [boundary] ⇌ D-Serine [cytosol]

39. t_Glycerol
   Glycerol [boundary] ⇌ Glycerol [cytosol]

40. t_GSH
   GSH [boundary] ⇌ GSH [cytosol]

41. t_Guanine
   Guanine [boundary] ⇌ Guanine [cytosol]

42. t_H2S2O3
   H2S2O3 [boundary] ⇌ H2S2O3 [cytosol]

43. t_Heme
   Heme [boundary] ⇌ Heme [cytosol]

44. t_Homocysteine
   Homocysteine [boundary] ⇌ Homocysteine [cytosol]

45. t_HYXN
   HYXN [boundary] ⇌ HYXN [cytosol]

46. t_Inosine
   Inosine [boundary] ⇌ Inosine [cytosol]

47. t_LACT
   LACT [boundary] ⇌ LACT [cytosol]

48. t_LAlanine
   L-Alanine [boundary] ⇌ L-Alanine [cytosol]

49. t_LArginine
   L-Arginine [boundary] ⇌ L-Arginine [cytosol]

50. t_LAsparagine
   L-Asparagine [boundary] ⇌ L-Asparagine [cytosol]

51. t_LAspartate
   L-Aspartate [boundary] ⇌ L-Aspartate [cytosol]

52. t_LCysteine
   L-Cysteine [boundary] ⇌ L-Cysteine [cytosol]

53. t_LGlutamate
   L-Glutamate [boundary] ⇌ L-Glutamate [cytosol]

54. t_LGlutamine
   L-Glutamine [boundary] ⇌ L-Glutamine [cytosol]

55. t_LHistidine
   L-Histidine [boundary] ⇌ L-Histidine [cytosol]

56. t_LInositol
   L-Inositol [boundary] ⇌ L-Inositol [cytosol]

57. t_LIsoleucine
   L-Isoleucine [boundary] ⇌ L-Isoleucine [cytosol]

58. t_LLeucine
   L-Leucine [boundary] ⇌ L-Leucine [cytosol]

59. t_LLysine
   L-Lysine [boundary] ⇌ L-Lysine [cytosol]

60. t_LMethionine
   L-Methionine [boundary] ⇌ L-Methionine [cytosol]

61. t_LPhenylalanine
   L-Phenylalanine [boundary] ⇌ L-Phenylalanine [cytosol]

62. t_LThreonine
   L-Threonine [boundary] ⇌ L-Threonine [cytosol]

63. t_LTryptophan
   L-Tryptophan [boundary] ⇌ L-Tryptophan [cytosol]

64. t_LTyrosine
   L-Tyrosine [boundary] ⇌ L-Tyrosine [cytosol]

65. t_LValine
   L-Valine [boundary] ⇌ L-Valine [cytosol]

66. t_Maltose
   Maltose [boundary] ⇌ Maltose [cytosol]

67. t_Niacin
   Niacin [boundary] ⇌ Niacin [cytosol]

68. t_Ornithine
   Ornithine [boundary] ⇌ Ornithine [cytosol]

69. t_PPi
   PPi [boundary] ⇌ PPi [cytosol]

70. t_Pyridoxol
   Pyridoxol [boundary] ⇌ Pyridoxol [cytosol]

71. t_XAN
   XAN [boundary] ⇌ XAN [cytosol]

72. t_5Deoxyadenosine
   5'-Deoxyadenosine [boundary] ⇌ 5'-Deoxyadenosine [cytosol]

73. t_Acetoacetate
   Acetoacetate [boundary] ⇌ Acetoacetate [cytosol]

74. t_BET
   BET [boundary] ⇌ BET [cytosol]

75. t_Calomide
   Calomide [boundary] ⇌ Calomide [cytosol]

76. t_Cbl
   Cbl [boundary] ⇌ Cbl [cytosol]

77. t_Citrate
   Citrate [boundary] ⇌ Citrate [cytosol]

78. t_CysGly
   Cys-Gly [boundary] ⇌ Cys-Gly [cytosol]

79. t_Glycine
   Glycine [boundary] ⇌ Glycine [cytosol]

80. t_Glycolaldehyde
   Glycolaldehyde [boundary] ⇌ Glycolaldehyde [cytosol]

81. t_LProline
   L-Proline [boundary] ⇌ L-Proline [cytosol]

82. t_Maltohexaose
   Maltohexaose [boundary] ⇌ Maltohexaose [cytosol]

83. t_Methanol
   Methanol [boundary] ⇌ Methanol [cytosol]

84. t_NAcetylDglucosamine
   N-Acetyl-D-glucosamine [boundary] ⇌ N-Acetyl-D-glucosamine [cytosol]

85. t_PM
   PM [boundary] ⇌ PM [cytosol]

86. t_Putrescine
   Putrescine [boundary] ⇌ Putrescine [cytosol]

87. t_Pyridoxal
   Pyridoxal [boundary] ⇌ Pyridoxal [cytosol]

88. t_Riboflavin
   Riboflavin [boundary] ⇌ Riboflavin [cytosol]

89. t_Spermidine
   Spermidine [boundary] ⇌ Spermidine [cytosol]

90. t_Sucrose
   Sucrose [boundary] ⇌ Sucrose [cytosol]

91. t_Taurine
   Taurine [boundary] ⇌ Taurine [cytosol]

92. t_Thiamin
   Thiamin [boundary] ⇌ Thiamin [cytosol]

93. t_Thyminose
   Thyminose [boundary] ⇌ Thyminose [cytosol]

94. t_Uracil
   Uracil [boundary] ⇌ Uracil [cytosol]

95. t_Uridine
   Uridine [boundary] ⇌ Uridine [cytosol]

96. t_Mn2+
   Mn2+ [boundary] ⇌ Mn2+ [cytosol]

97. t_Fumarate
   Fumarate [boundary] ⇌ Fumarate [cytosol]

98. t_Oxidized glutathione
   Oxidized glutathione [boundary] ⇌ Oxidized glutathione [cytosol]

99. t_Adenine
   Adenine [boundary] ⇌ Adenine [cytosol]

100. t_Nicotinamide
   Nicotinamide [boundary] ⇌ Nicotinamide [cytosol]

101. t_Co2+
   Co2+ [boundary] ⇌ Co2+ [cytosol]

102. t_D-Glutamate
   D-Glutamate [boundary] ⇌ D-Glutamate [cytosol]

103. t_Chorismate
   Chorismate [boundary] ⇌ Chorismate [cytosol]

104. t_Folate
   Folate [boundary] ⇌ Folate [cytosol]

105. t_N-Acetyl-D-mannosamine
   N-Acetyl-D-mannosamine [boundary] ⇌ N-Acetyl-D-mannosamine [cytosol]

106. t_Siroheme
   Siroheme [boundary] ⇌ Siroheme [cytosol]

107. t_Menaquinone 7
   Menaquinone 7 [boundary] ⇌ Menaquinone 7 [cytosol]

108. NADH dehydrogenase (menaquinone-7 & 4 protons) (rxn13727), EC 1.6.5.3
   NADH [cytosol] + 5 H+ [cytosol] + Menaquinone 7 [cytosol] → NAD [cytosol] + mql7 [cytosol] + 4 H+ [extracellularC]

109. NADH dehydrogenase (Menaquinone 7 & 2 protons) (rxn12665)
   NADH [cytosol] + 3 H+ [cytosol] + Menaquinone 7 [cytosol] → NAD [cytosol] + mql7 [cytosol] + 2 H+ [extracellularC]

110. t_2-Demethylmenaquinone 8
   2-Demethylmenaquinone 8 [boundary] ⇌ 2-Demethylmenaquinone 8 [cytosol]

111. NADH dehydrogenase (demethylmenaquinone-8 & 3 protons) (periplasm) (rxn08974), EC 1.6.5.3
   NADH [cytosol] + 2-Demethylmenaquinone 8 [cytosol] + H+ [extracellularC] → NAD [cytosol] + 2-Demethylmenaquinol 8 [cytosol]

112. NADH dehydrogenase (demethylmenaquinone-8 & 2.8 protons) (rxn10124), EC 1.6.5.3
   NADH [cytosol] + 3.8 H+ [cytosol] + 2-Demethylmenaquinone 8 [cytosol] → NAD [cytosol] + 2-Demethylmenaquinol 8 [cytosol] + 2.8 H+ [extracellularC]

113. t_Menaquinone 8
   Menaquinone 8 [boundary] ⇌ Menaquinone 8 [cytosol]

114. NADH dehydrogenase (menaquinone-8 & 3 protons) (periplasm) (rxn08973), EC 1.6.5.3
   NADH [cytosol] + 4 H+ [cytosol] + Menaquinone 8 [cytosol] → NAD [cytosol] + Menaquinol 8 [cytosol] + 3 H+ [extracellularC]

115. NADH dehydrogenase (menaquinone-8 & 2 protons) (rxn10123), EC 1.6.5.3
   NADH [cytosol] + 3 H+ [cytosol] + Menaquinone 8 [cytosol] → NAD [cytosol] + Menaquinol 8 [cytosol] + 2 H+ [extracellularC]

116. t_Ubiquinone-8
   Ubiquinone-8 [boundary] ⇌ Ubiquinone-8 [cytosol]

117. t_2-Oxobutyrate
   2-Oxobutyrate [boundary] ⇌ 2-Oxobutyrate [cytosol]

118. t_3MOP
   3MOP [boundary] ⇌ 3MOP [cytosol]

119. t_Neu5Ac
   Neu5Ac [boundary] ⇌ Neu5Ac [cytosol]

120. t_Glycerol-3-phosphate
   Glycerol-3-phosphate [boundary] ⇌ Glycerol-3-phosphate [cytosol]

121. t_H+
   H+ [boundary] ⇌ H+ [cytosol]

122. t_indol
   indol [boundary] ⇌ indol [cytosol]

123. t_Nicotinamide ribonucleotide
   Nicotinamide ribonucleotide [boundary] ⇌ Nicotinamide ribonucleotide [cytosol]

124. t_PAN
   PAN [boundary] ⇌ PAN [cytosol]

125. t_Pyridoxal phosphate
   Pyridoxal phosphate [boundary] ⇌ Pyridoxal phosphate [cytosol]

126. t_Zn2+
   Zn2+ [boundary] ⇌ Zn2+ [cytosol]

127. t_1,2-Diacyl-sn-glycerol dioctadecanoyl
   1,2-Diacyl-sn-glycerol dioctadecanoyl [boundary] ⇌ 1,2-Diacyl-sn-glycerol dioctadecanoyl [cytosol]

128. t_meso-2,6-Diaminopimelate
   meso-2,6-Diaminopimelate [boundary] ⇌ meso-2,6-Diaminopimelate [cytosol]

129. t_L-Serine
   L-Serine [boundary] ⇌ L-Serine [cytosol]

130. t_D-Fructose
   D-Fructose [boundary] ⇌ D-Fructose [cytosol]

131. t_beta D-Galactose
   beta D-Galactose [boundary] ⇌ beta D-Galactose [cytosol]

132. t_Starch
   Starch [boundary] ⇌ Starch [cytosol]

133. t_octanoate
   octanoate [boundary] ⇌ octanoate [cytosol]

134. t_Amylose
   Amylose [boundary] ⇌ Amylose [cytosol]

135. t_Isovaleric_acid
   Isovaleric acid [boundary] ⇌ Isovaleric acid [cytosol]

136. t_H2O2
   H2O2 [boundary] ⇌ H2O2 [cytosol]

137. NADH dehydrogenase (ubiquinone-8 & 3 protons) (periplasm) (rxn08972), EC 1.6.5.3
   NADH [cytosol] + 4 H+ [cytosol] + Ubiquinone-8 [cytosol] → NAD [cytosol] + Ubiquinol-8 [cytosol] + 3 H+ [extracellularC]

138. NADH:ubiquinone oxidoreductase (rxn06111), EC 1.6.5.3, 1.6.99.3
   QH2 [cytosol] → Q [cytosol] + 2 H+ [extracellularC]

139. NADH dehydrogenase (ubiquinone-8 & 4 protons) (rxn13726), EC 1.6.5.3
   NADH [cytosol] + 5 H+ [cytosol] + Ubiquinone-8 [cytosol] → NAD [cytosol] + Ubiquinol-8 [cytosol] + 4 H+ [extracellularC]

140. NADH dehydrogenase (methylmenaquinone-7 & 4 protons) (rxn13729), EC 1.6.5.3
   NADH [cytosol] + 5 H+ [cytosol] + methylmenaquinone 7 [cytosol] → NAD [cytosol] + methymenaquinol 7 [cytosol] + 4 H+ [extracellularC]

141. NADH dehydrogenase (ubiquinone-8 & 3.5 protons) (rxn10122), EC 1.6.5.3
   NADH [cytosol] + 4.5 H+ [cytosol] + Ubiquinone-8 [cytosol] → NAD [cytosol] + Ubiquinol-8 [cytosol] + 3.5 H+ [extracellularC]

142. t_Sulfite
   Sulfite [boundary] ⇌ Sulfite [cytosol]